Redox homeostasis > reactive carbonyl scavenging > oxylipin carbonyl degradation > plastidial oxoene reductase (ceQORH)
Glycine max, MapMan bin assignment (MapMan store resource 533)

Identifier: 10.7.1.1
Parent bin: Redox homeostasis > reactive carbonyl scavenging > oxylipin carbonyl degradation

Genes assigned to this bin (4):
- glyma.08g240200
- LOC100782744 (chloroplast envelope quinone oxidoreductase homolog)
- LOC100790762 (chloroplast envelope quinone oxidoreductase homolog)
- LOC100815485 (chloroplast envelope quinone oxidoreductase homolog)
